A KEGG organism pathway
Organism: Devosia algicola (Prokaryotes > Bacteria > Alphaproteobacteria > Devosia)
Projected from a reference pathway through KEGG orthologs, so not all of it need apply to this organism.

Reactions:
  4-Fumarylacetoacetate => Fumarate + Acetoacetate. Acetoacetate + Fumarate <=> 4-Fumarylacetoacetate + H2O (R01364, EC 3.7.1.2). Catalysed by fumarylacetoacetate (FAA) hydrolase: PSQ19_00805.
  3-Vinylcatechol => 2-Hydroxy-6-oxoocta-2,4,7-trienoate. 3-Vinylcatechol + Oxygen <=> 2-Hydroxy-6-oxoocta-2,4,7-trienoate (R05404, EC 1.13.11.2). Catalysed by catechol 2,3-dioxygenase: PSQ19_16865.
  Phenylacetaldehyde => Phenylacetic acid. Phenylacetaldehyde + NAD+ + H2O <=> Phenylacetic acid + NADH + H+ (R02536, EC 1.2.1.39). Catalysed by phenylacetaldehyde dehydrogenase: PSQ19_01255.

Name of this pathway: Styrene degradation - Devosia algicola
KEGG pathway dag00643
Class: Metabolism > Xenobiotics biodegradation and metabolism
